A KEGG organism pathway
Organism: Desulfatibacillum aliphaticivorans (Prokaryotes > Bacteria > Thermodesulfobacteriota > Desulfatibacillum)
The steps and any description are KEGG's general ones. This genome's genes are matched to them by orthology.

Reaction sequence 1
1. L-Aspartate => 4-Phospho-L-aspartate. ATP + L-Aspartate <=> ADP + 4-Phospho-L-aspartate (R00480, EC 2.7.2.4). Catalysed by aspartate kinase: Dalk_1171, Dalk_3330.
2. 4-Phospho-L-aspartate => L-Aspartate 4-semialdehyde. L-Aspartate 4-semialdehyde + Orthophosphate + NADP+ <=> 4-Phospho-L-aspartate + NADPH + H+ (R02291, EC 1.2.1.11). Catalysed by aspartate-semialdehyde dehydrogenase: Dalk_2571.
3. L-Aspartate 4-semialdehyde <=> L-Homoserine. L-Homoserine + NAD+ <=> L-Aspartate 4-semialdehyde + NADH + H+ (R01773, EC 1.1.1.3). Catalysed by homoserine dehydrogenase: Dalk_0711. Alternatively: L-Homoserine + NADP+ <=> L-Aspartate 4-semialdehyde + NADPH + H+ (R01775, EC 1.1.1.3). Catalysed by homoserine dehydrogenase: Dalk_0711.
4. L-Homoserine => O-Phospho-L-homoserine. ATP + L-Homoserine <=> ADP + O-Phospho-L-homoserine (R01771, EC 2.7.1.39). Catalysed by phosphoserine / homoserine phosphotransferase: Dalk_0712.
5. O-Phospho-L-homoserine => L-Threonine. O-Phospho-L-homoserine + H2O <=> L-Threonine + Orthophosphate (R01466, EC 4.2.3.1). Catalysed by threonine synthase: Dalk_4397.

Reaction sequence 2
1. L-Aspartate => 4-Phospho-L-aspartate. Reaction R00480 (Dalk_1171, Dalk_3330), as in step 1 of reaction sequence 1.
2. 4-Phospho-L-aspartate => L-Aspartate 4-semialdehyde. Reaction R02291 (Dalk_2571), as in step 2 of reaction sequence 1.
3. L-Aspartate 4-semialdehyde => L-2,4-Diaminobutanoate. L-Glutamate + L-Aspartate 4-semialdehyde <=> 2-Oxoglutarate + L-2,4-Diaminobutanoate (R06977, EC 2.6.1.76). Catalysed by diaminobutyrate-2-oxoglutarate transaminase: Dalk_1173.
4. L-2,4-Diaminobutanoate => N(gamma)-Acetyldiaminobutyrate. L-2,4-Diaminobutanoate + Acetyl-CoA <=> N(gamma)-Acetyldiaminobutyrate + CoA (R06978, EC 2.3.1.178). Catalysed by L-2,4-diaminobutyric acid acetyltransferase: Dalk_1174.
5. N(gamma)-Acetyldiaminobutyrate => Ectoine. N(gamma)-Acetyldiaminobutyrate <=> H2O + Ectoine (R06979, EC 4.2.1.108). Catalysed by L-ectoine synthase: Dalk_1172.

Reaction sequence 3
1. 3-Phospho-D-glycerate <=> 3-Phosphonooxypyruvate. 3-Phospho-D-glycerate + NAD+ <=> 3-Phosphonooxypyruvate + NADH + H+ (R01513, EC 1.1.1.95). Catalysed by D-3-phosphoglycerate dehydrogenase / 2-oxoglutarate reductase: Dalk_3379.
2. 3-Phosphonooxypyruvate <=> O-Phospho-L-serine. O-Phospho-L-serine + 2-Oxoglutarate <=> 3-Phosphonooxypyruvate + L-Glutamate (R04173, EC 2.6.1.52). Catalysed by phosphoserine aminotransferase: Dalk_3380.
3. O-Phospho-L-serine => L-Serine. O-Phospho-L-serine + H2O <=> L-Serine + Orthophosphate (R00582, EC 3.1.3.3). Catalysed by phosphoserine / homoserine phosphotransferase: Dalk_0712.

Further reactions
- Glycine <=> L-Serine. 5,10-Methylenetetrahydrofolate + Glycine + H2O <=> Tetrahydrofolate + L-Serine (R00945, EC 2.1.2.1). Catalysed by glycine hydroxymethyltransferase: Dalk_3310.
- L-Serine => Pyruvate. L-Serine <=> Pyruvate + Ammonia (R00220, EC 4.3.1.17, 4.3.1.19). Catalysed by L-serine/L-threonine ammonia-lyase: Dalk_5210.
- L-Cystathionine <=> L-Cysteine. L-Cystathionine + H2O <=> L-Cysteine + Ammonia + 2-Oxobutanoate (R01001, EC 4.4.1.1). Catalysed by cystathionine gamma-lyase / homocysteine desulfhydrase: Dalk_0849.
- Choline => Betaine aldehyde. Choline + Acceptor <=> Betaine aldehyde + Reduced acceptor (R01025, EC 1.1.99.1). Catalysed by choline dehydrogenase: Dalk_0705.
- Aminoacetone => Methylglyoxal. Aminoacetone + H2O + Oxygen <=> Methylglyoxal + Ammonia + Hydrogen peroxide (R02529, EC 1.4.3.4). Catalysed by monoamine oxidase: Dalk_2091.
- L-Threonine => 2-Oxobutanoate. L-Threonine <=> 2-Oxobutanoate + Ammonia (R00996, EC 4.3.1.19). Catalysed by L-serine/L-threonine ammonia-lyase: Dalk_5210.
- L-Serine <=> D-Serine (R00589, EC 5.1.1.10). Catalysed by amino-acid racemase: Dalk_4759.
- L-Serine => Phosphatidylserine. CDP-diacylglycerol + L-Serine <=> CMP + Phosphatidylserine (R01800, EC 2.7.8.8). Catalysed by CDP-diacylglycerol---serine O-phosphatidyltransferase: Dalk_1241.
- L-Serine => L-Tryptophan. L-Serine + Indoleglycerol phosphate <=> L-Tryptophan + D-Glyceraldehyde 3-phosphate + H2O (R02722, EC 4.2.1.20). Catalysed by tryptophan synthase alpha chain: Dalk_1433; tryptophan synthase beta chain: Dalk_1434; tryptophan synthase beta chain: Dalk_3962.
- D-Glycerate => 2-Phospho-D-glycerate. D-Glycerate + ATP <=> 2-Phospho-D-glycerate + ADP (R08572, EC 2.7.1.165). Catalysed by glycerate 2-kinase: Dalk_0946.
- 2-Phospho-D-glycerate <=> 3-Phospho-D-glycerate (R01518, EC 5.4.2.12). Catalysed by 2,3-bisphosphoglycerate-independent phosphoglycerate mutase: Dalk_1714; 2,3-bisphosphoglycerate-independent phosphoglycerate mutase: Dalk_3060.

The pathway described above: Glycine, serine and threonine metabolism - Desulfatibacillum aliphaticivorans
KEGG pathway dal00260
Class: Metabolism > Amino acid metabolism

Modules complete in this genome
- Serine biosynthesis, glycerate-3P => serine (M00020)
- Ectoine biosynthesis, aspartate => ectoine (M00033)
- Threonine biosynthesis, aspartate => homoserine => threonine (M00018)
